# Protein biosynthesis > ribosome biogenesis > small ribosomal subunit (SSU) > SSU proteome > component RPS9

Organism: Punica granatum
Source: MapMan bin assignment (PLAZA 5.0)

Genes assigned to this bin (3):
- PGR142G3546
- PGR083G2049
- PGR044G0780

Identifier: 17.1.3.1.10
Parent bin: Protein biosynthesis > ribosome biogenesis > small ribosomal subunit (SSU) > SSU proteome
